Organism: Nitrososphaera viennensis EN76, genome GCF_000698785.1 (Nitrososphaerota); 7 of 8 orthologous groups of one pathway present.

- UbiE, Ubiquinone/menaquinone biosynthesis C-methylase UbiE/MenG (COG2226): NVIE_RS01545 (WP_075053713.1, 353 aa), NVIE_RS01855 (WP_075053761.1, 336 aa), NVIE_RS02030 (WP_075053791.1, 280 aa), NVIE_RS03420 (WP_075055971.1, 351 aa), NVIE_RS03760 (WP_075054093.1, 326 aa), NVIE_RS03845 (WP_075054107.1, 230 aa), NVIE_RS06225 (WP_075054506.1, 224 aa), NVIE_RS07015 (WP_075054642.1, 351 aa), NVIE_RS07330 (WP_075054690.1, 234 aa), NVIE_RS07405 (WP_075054700.1, 254 aa), NVIE_RS08070 (WP_075054808.1, 268 aa), NVIE_RS09970 (WP_075055114.1, 253 aa), NVIE_RS12645 (WP_075056199.1, 273 aa), NVIE_RS13235 (WP_075055680.1, 287 aa), NVIE_RS14440 (WP_075055885.1, 273 aa)
- CypX, Cytochrome P450 (COG2124; EC 1.14.14.46): NVIE_RS09345 (WP_227717319.1, 397 aa)
  a C2-C8-saturated long-chain fatty acyl-[ACP] + 2 reduced [flavodoxin] + 3 O2 = 6-carboxyhexanoyl-[ACP] + a fatty aldehyde + 2 oxidized [flavodoxin] + 3 H2O + 3 H(+)
- BioF, 7-keto-8-aminopelargonate synthetase (COG0156; EC 2.3.1.47): NVIE_RS02350 (WP_075053847.1, 388 aa)
  6-carboxyhexanoyl-[ACP] + L-alanine + H(+) = (8S)-8-amino-7-oxononanoate + holo-[ACP] + CO2
- BioA, Adenosylmethionine-8-amino-7-oxononanoate aminotransferase (COG0161; EC 2.6.1.62): NVIE_RS02375 (WP_075053852.1, 451 aa)
  (8S)-8-amino-7-oxononanoate + S-adenosyl-L-methionine = S-adenosyl-4-methylsulfanyl-2-oxobutanoate + (7R,8S)-7,8-diammoniononanoate
- BioD, Dethiobiotin synthetase (COG0132; EC 6.3.3.3): NVIE_RS02380 (WP_075053853.1, 232 aa)
  (7R,8S)-7,8-diammoniononanoate + CO2 + ATP = (4R,5S)-dethiobiotin + ADP + phosphate + 3 H(+)
- BioB, Biotin synthase (COG0502; EC 2.8.1.6): NVIE_RS02355 (WP_075053848.1, 325 aa)
  (4R,5S)-dethiobiotin + (sulfur carrier)-SH + 2 reduced [2Fe-2S]-[ferredoxin] + 2 S-adenosyl-L-methionine = (sulfur carrier)-H + biotin + 2 5'-deoxyadenosine + 2 L-methionine + 2 oxidized [2Fe-2S]-[ferredoxin]
- BirA2, Biotin-protein ligase (COG0340; EC 6.3.4.15): NVIE_RS03015 (WP_075053961.1, 343 aa)
  biotin + L-lysyl-[protein] + ATP = N(6)-biotinyl-L-lysyl-[protein] + AMP + diphosphate + H(+)
Not found in this genome: BioW (COG1424)

Pathway or system: Biotin biosynthesis.
